Nucleotide excision repair - Crateriforma conspicua
KEGG pathway ccop03420
Organism: Crateriforma conspicua (Prokaryotes > Bacteria > Planctomycetota > Crateriforma)
Derived from the reference map by orthology, which does not show that the pathway is active here.
Class: Genetic Information Processing > Replication and repair

[Genes]
* mfd (Mal65_22420): Transcription-repair-coupling factor [K03723; EC 5.6.2.4]
* uvrA_1 (Mal65_12430): UvrABC system protein A [K03701]
* uvrA_3 (Mal65_34680): UvrABC system protein A [K03701]
* uvrB (Mal65_41280): UvrABC system protein B [K03702]
* uvrC_2 (Mal65_25980): UvrABC system protein C [K03703]
* pcrA_1 (Mal65_09360): ATP-dependent DNA helicase PcrA [K03657; EC 5.6.2.4]
* pcrA_2 (Mal65_32860): ATP-dependent DNA helicase PcrA [K03657; EC 5.6.2.4]
* polA (Mal65_40540): DNA polymerase I [K02335; EC 2.7.7.7]
* ligA (Mal65_30640): DNA ligase [K01972; EC 6.5.1.2]
